Tricarboxylic acid cycle in Tatumella ptyseos ATCC 33301

Class: Carbohydrate metabolism. Proteins placed by automatic annotation (unreviewed entries).

Sub-pathway: succinate from succinyl-CoA (ligase route)
Step 1 of 1: succinate--CoA ligase (ADP-forming) (EC 6.2.1.5); succinate--CoA ligase (GDP-forming) (EC 6.2.1.4). Genes: sucD (GTPT_2842, A0A085JBF5), sucC (GTPT_2843, A0A085JBF6)
  succinate + ATP + CoA = succinyl-CoA + ADP + phosphate [RHEA:17661]
  GTP + succinate + CoA = succinyl-CoA + GDP + phosphate [RHEA:22120]

Sub-pathway: fumarate from succinate (eukaryal route)
Step 1 of 1: succinate dehydrogenase (EC 1.3.5.1). Genes: sdhA (GTPT_2847, A0A085JBG0)
  a quinone + succinate = fumarate + a quinol [RHEA:40523]

Sub-pathway: (S)-malate from fumarate
Step 1 of 1: fumarate hydratase (EC 4.2.1.2). Genes: fumC (GTPT_2338, A0A085JEZ1)
  (S)-malate = fumarate + H2O [RHEA:12460]

Sub-pathway: oxaloacetate from (S)-malate (quinone route)
Step 1 of 1: malate dehydrogenase (quinone) (EC 1.1.5.4). Genes: mqo (GTPT_2303, A0A085JEV6), mqo (GTPT_0698, A0A085JMW3)
  (S)-malate + a quinone = a quinol + oxaloacetate [RHEA:46012]

Sub-pathway: isocitrate from oxaloacetate
Step 1 of 2: citrate synthase (unknown stereospecificity) (EC 2.3.3.16); citrate (Si)-synthase (EC 2.3.3.1). Genes: gltA (GTPT_2850, A0A085JBG3)
  oxaloacetate + acetyl-CoA + H2O = citrate + CoA + H(+) [RHEA:16845]
Step 2 of 2: aconitate hydratase (EC 4.2.1.3); 2-methylisocitrate dehydratase (EC 4.2.1.99). Genes: acnB (GTPT_1205, A0A085JJM6)
  citrate = D-threo-isocitrate [RHEA:10336]
  (2S,3R)-3-hydroxybutane-1,2,3-tricarboxylate = 2-methyl-cis-aconitate + H2O [RHEA:17941]

Not placed at a step:
Other members. Genes: sdhD (GTPT_2848, A0A085JBG1)
